Pyruvate oxidation in Mobiluncus curtisii ATCC 43063

Genome GCF_000196535.1 (Actinomycetota); 6 of 10 orthologous groups present.

- AceF, Pyruvate/2-oxoglutarate dehydrogenase complex, dihydrolipoamide acyltransferase (E2) component (COG0508; EC 2.3.1.12): HMPREF0573_RS01905 (WP_081458851.1, 1241 aa)
  N(6)-[(R)-dihydrolipoyl]-L-lysyl-[protein] + acetyl-CoA = N(6)-[(R)-S(8)-acetyldihydrolipoyl]-L-lysyl-[protein] + CoA
- PorA, Pyruvate:ferredoxin oxidoreductase or related 2-oxoacid:ferredoxin oxidoreductase, alpha subunit (COG0674; EC 1.2.7.1): HMPREF0573_RS03550 (WP_013188913.1, 452 aa), HMPREF0573_RS05550 (WP_013189156.1, 1673 aa)
  2 oxidized [2Fe-2S]-[ferredoxin] + pyruvate + CoA = 2 reduced [2Fe-2S]-[ferredoxin] + acetyl-CoA + CO2 + H(+)
- PorB, Pyruvate:ferredoxin oxidoreductase or related 2-oxoacid:ferredoxin oxidoreductase, beta subunit (COG1013; EC 1.2.7.1): HMPREF0573_RS03555 (WP_013188914.1, 383 aa), HMPREF0573_RS05550 (WP_013189156.1, 1673 aa)
  2 oxidized [2Fe-2S]-[ferredoxin] + pyruvate + CoA = 2 reduced [2Fe-2S]-[ferredoxin] + acetyl-CoA + CO2 + H(+)
- PorG, Pyruvate:ferredoxin oxidoreductase or related 2-oxoacid:ferredoxin oxidoreductase, gamma subunit (COG1014; EC 1.2.7.1): HMPREF0573_RS03545 (WP_004011387.1, 188 aa), HMPREF0573_RS05550 (WP_013189156.1, 1673 aa)
  2 oxidized [2Fe-2S]-[ferredoxin] + pyruvate + CoA = 2 reduced [2Fe-2S]-[ferredoxin] + acetyl-CoA + CO2 + H(+)
- PorD, Pyruvate:ferredoxin oxidoreductase or related 2-oxoacid:ferredoxin oxidoreductase, delta subunit (COG1144; EC 1.2.7.1): HMPREF0573_RS03560 (WP_041797932.1, 549 aa), HMPREF0573_RS05550 (WP_013189156.1, 1673 aa)
  2 oxidized [2Fe-2S]-[ferredoxin] + pyruvate + CoA = 2 reduced [2Fe-2S]-[ferredoxin] + acetyl-CoA + CO2 + H(+)
- PflD, Pyruvate-formate lyase (COG1882; EC 2.3.1.54): HMPREF0573_RS01455 (WP_004008302.1, 83 aa), HMPREF0573_RS01460 (WP_013188706.1, 700 aa)
  formate + acetyl-CoA = pyruvate + CoA
Not found in this genome: AcoB (COG0022), AcoA (COG1071), AceE (COG2609), PDC1 (COG3961)
